A KEGG organism pathway
Organism: Pseudomonas silesiensis (Prokaryotes > Bacteria > other Gammaproteobacteria > Pseudomonas)
Projected from a reference pathway through KEGG orthologs, so not all of it need apply to this organism.

[Genes]
rpsA (PMA3_20925): 30S ribosomal protein S1 [K02945]
PMA3_04820: 30S ribosomal protein S2 [K02967]
PMA3_27220: 30S ribosomal protein S3 [K02982]
PMA3_27135: 30S ribosomal protein S4 [K02986]
PMA3_27165: 30S ribosomal protein S5 [K02988]
PMA3_02125: 30S ribosomal protein S6 [K02990]
PMA3_27270: 30S ribosomal protein S7 [K02992]
PMA3_27180: 30S ribosomal protein S8 [K02994]
PMA3_04035: 30S ribosomal protein S9 [K02996]
rpsJ (PMA3_27255): 30S ribosomal protein S10 [K02946]
PMA3_27140: 30S ribosomal protein S11 [K02948]
PMA3_27275: 30S ribosomal protein S12 [K02950]
PMA3_27145: 30S ribosomal protein S13 [K02952]
PMA3_27185: 30S ribosomal protein S14 [K02954]
PMA3_25455: 30S ribosomal protein S15 [K02956]
rpsP (PMA3_04455): 30S ribosomal protein S16 [K02959]
PMA3_27205: 30S ribosomal protein S17 [K02961]
rpsR (PMA3_02130): 30S ribosomal protein S18 [K02963]
PMA3_27230: 30S ribosomal protein S19 [K02965]
PMA3_03195: 30S ribosomal protein S20 [K02968]
rpsU (PMA3_27610): 30S ribosomal protein S21 [K02970]
PMA3_27300: 50S ribosomal protein L1 [K02863]
PMA3_27235: 50S ribosomal protein L2 [K02886]
PMA3_27250: 50S ribosomal protein L3 [K02906]
rplD (PMA3_27245): 50S ribosomal protein L4 [K02926]
PMA3_27190: 50S ribosomal protein L5 [K02931]
PMA3_27175: 50S ribosomal protein L6 [K02933]
rplL (PMA3_27290): 50S ribosomal protein L7/L12 [K02935]
rplI (PMA3_02140): 50S ribosomal protein L9 [K02939]
rplJ (PMA3_27295): 50S ribosomal protein L10 [K02864]
PMA3_27305: 50S ribosomal protein L11 [K02867]
PMA3_04030: 50S ribosomal protein L13 [K02871]
PMA3_27200: 50S ribosomal protein L14 [K02874]
PMA3_27155: 50S ribosomal protein L15 [K02876]
PMA3_27215: 50S ribosomal protein L16 [K02878]
rplQ (PMA3_27125): 50S ribosomal protein L17 [K02879]
PMA3_27170: 50S ribosomal protein L18 [K02881]
PMA3_04470: 50S ribosomal protein L19 [K02884]
rplT (PMA3_09360): 50S ribosomal protein L20 [K02887]
rplU (PMA3_03170): 50S ribosomal protein L21 [K02888]
PMA3_27225: 50S ribosomal protein L22 [K02890]
rplW (PMA3_27240): 50S ribosomal protein L23 [K02892]
rplX (PMA3_27195): 50S ribosomal protein L24 [K02895]
PMA3_03730: 50S ribosomal protein L25/general stress protein Ctc [K02897]
rpmA (PMA3_03175): 50S ribosomal protein L27 [K02899]
rpmB (PMA3_29465): 50S ribosomal protein L28 [K02902]
PMA3_27210: 50S ribosomal protein L29 [K02904]
PMA3_27160: 50S ribosomal protein L30 [K02907]
PMA3_01460: 50S ribosomal protein L31 [K02909]
rpmF (PMA3_06235): 50S ribosomal protein L32 [K02911]
rpmG (PMA3_29460): 50S ribosomal protein L33 [K02913]
PMA3_09355: 50S ribosomal protein L35 [K02916]
PMA3_00285: 16S ribosomal RNA [K01977]
PMA3_03605: 16S ribosomal RNA [K01977]
PMA3_05720: 16S ribosomal RNA [K01977]
PMA3_07415: 16S ribosomal RNA [K01977]
PMA3_19040: 16S ribosomal RNA [K01977]
PMA3_25905: 16S ribosomal RNA [K01977]
PMA3_27375: 16S ribosomal RNA [K01977]
PMA3_00290: 23S ribosomal RNA [K01980]
PMA3_25890: 23S ribosomal RNA [K01980]
PMA3_03620: 23S ribosomal RNA [K01980]
PMA3_05735: 23S ribosomal RNA [K01980]
PMA3_07430: 23S ribosomal RNA [K01980]
PMA3_19035: 23S ribosomal RNA [K01980]
PMA3_27360: 23S ribosomal RNA [K01980]
rrf (PMA3_19030): 5S ribosomal RNA [K01985]
rrf (PMA3_27355): 5S ribosomal RNA [K01985]
rrf (PMA3_00295): 5S ribosomal RNA [K01985]
rrf (PMA3_03625): 5S ribosomal RNA [K01985]
rrf (PMA3_05740): 5S ribosomal RNA [K01985]
rrf (PMA3_07435): 5S ribosomal RNA [K01985]
rrf (PMA3_25885): 5S ribosomal RNA [K01985]

Name of this pathway: Ribosome - Pseudomonas silesiensis
KEGG pathway psil03010
Class: Genetic Information Processing > Translation
